Menaquinone biosynthesis in Bacteroides coprosuis DSM 18011

Class: Quinol/quinone metabolism. Proteins placed by automatic annotation (unreviewed entries).

Sub-pathway: menaquinol from 1,4-dihydroxy-2-naphthoate
Step 1 of 2: 1,4-dihydroxy-2-naphthoate polyprenyltransferase (EC 2.5.1.74). Genes: menA (Bcop_0055, F3ZP48)
  an all-trans-polyprenyl diphosphate + 1,4-dihydroxy-2-naphthoate + H(+) = a 2-demethylmenaquinol + CO2 + diphosphate [RHEA:26478]
Step 2 of 2: demethylmenaquinone methyltransferase (EC 2.1.1.163). Genes: menG (Bcop_0764, F3ZT18)
  a 2-demethylmenaquinol + S-adenosyl-L-methionine = a menaquinol + S-adenosyl-L-homocysteine + H(+) [RHEA:42640]

Not placed at a step:
Member: 2-succinyl-5-enolpyruvyl-6-hydroxy-3-cyclohexene-1-carboxylic-acid synthase (EC 2.2.1.9). Genes: menD (Bcop_1422, F3ZPG0)
  isochorismate + 2-oxoglutarate + H(+) = 5-enolpyruvoyl-6-hydroxy-2-succinyl-cyclohex-3-ene-1-carboxylate + CO2 [RHEA:25593]
Member: 1,4-dihydroxy-2-naphthoyl-CoA synthase (EC 4.1.3.36). Genes: menB (Bcop_1423, F3ZPG1)
  2-succinylbenzoyl-CoA + H(+) = 1,4-dihydroxy-2-naphthoyl-CoA + H2O [RHEA:26562]
